One subsystem of AGORA2 Staphylococcus succinus subsp casei DSM 15096, a genome-scale metabolic model of Staphylococcus succinus subsp casei DSM 15096, version 2.01: 4 reactions and 7 genes.

reaction | equation | compartment | EC | gene rule | PMID
Acetoacetyl Coenzyme A:Acetate Coa-Transferase | Acetoacetate + ATP + Coenzyme A => Acetoacetyl-CoA + AMP + Diphosphate | cytosol | 6.2.1.16 | (CD110_RS03530 or CD110_RS05945 or CD110_RS03615) and unknown gene | -
Acetate Coenzyme A Ligase (ADP-Forming) | ATP + Coenzyme A + Propionate => ADP + hydrogenphosphate + Propanoyl-CoA | cytosol | 6.2.1.13 | CD110_RS10400 and unknown gene | -
Phosphate acetyltransferase | hydrogenphosphate + Propanoyl-CoA => Coenzyme A + Propanoyl phosphate | cytosol | 2.3.1.8 | CD110_RS01845 or CD110_RS03685 | -
Propionate kinase | ADP + Propanoyl phosphate <=> ATP + Propionate | cytosol | 2.7.2.1 | CD110_RS12385 | -

Genes: CD110_RS03530, CD110_RS05945, CD110_RS03615, CD110_RS10400, CD110_RS12385, CD110_RS01845, CD110_RS03685

Subsystem: Propanoate metabolism